RNA processing > mRNA silencing > miRNA pathway > DCL1-HYL1 miRNA biogenesis complex
Aegilops tauschii, MapMan bin assignment (PLAZA 5.0)

Identifier: 16.9.2.1
Parent bin: RNA processing > mRNA silencing > miRNA pathway
Child terms with annotated genes: RNA processing > mRNA silencing > miRNA pathway > DCL1-HYL1 miRNA biogenesis complex > endoribonuclease component DCL1 (1); RNA processing > mRNA silencing > miRNA pathway > DCL1-HYL1 miRNA biogenesis complex > component HYL1 (1); RNA processing > mRNA silencing > miRNA pathway > DCL1-HYL1 miRNA biogenesis complex > component SERRATE (3); RNA processing > mRNA silencing > miRNA pathway > DCL1-HYL1 miRNA biogenesis complex > component TOUGH (1)

RNA processing > mRNA silencing > miRNA pathway > DCL1-HYL1 miRNA biogenesis complex > endoribonuclease component DCL1 (1):
AET4Gv20810300

RNA processing > mRNA silencing > miRNA pathway > DCL1-HYL1 miRNA biogenesis complex > component HYL1 (1):
AET4Gv20283600

RNA processing > mRNA silencing > miRNA pathway > DCL1-HYL1 miRNA biogenesis complex > component SERRATE (3):
- AET7Gv21026100
- AET7Gv20624500
- AET6Gv20307600

RNA processing > mRNA silencing > miRNA pathway > DCL1-HYL1 miRNA biogenesis complex > component TOUGH (1):
AET7Gv20572400
